Sec pathway in Nannocystis poenicansa FL3

Genome GCF_026965555.1 (Myxococcota); 7 of 9 orthologous groups present.

- SecA, Preprotein translocase subunit SecA (COG0653): O0S08_RS44820 (WP_269035651.1, 1039 aa)
- SecE, Preprotein translocase subunit SecE (COG0690): O0S08_RS43460 (WP_269035403.1, 142 aa)
- SecG, Protein translocase subunit SecG (COG1314): O0S08_RS20215 (WP_269040837.1, 209 aa)
- SecY, Preprotein translocase subunit SecY (COG0201): O0S08_RS43305 (WP_267775478.1, 438 aa)
- Srp, Signal recognition particle GTPase Srp/Ffh (COG0541): O0S08_RS19785 (WP_269040755.1, 598 aa)
- FtsY, Signal recognition particle GTPase FtsY (COG0552): O0S08_RS25750 (WP_269031924.1, 391 aa)
- YidC, Membrane protein insertase Oxa1/YidC/SpoIIIJ (COG0706): O0S08_RS48040 (WP_269036288.1, 536 aa)
Not found in this genome: SecB (COG1952), Oxa1 (COG1422)
